AMP biosynthesis via de novo pathway in Endozoicomonas elysicola

Class: Purine metabolism. Proteins placed by automatic annotation (unreviewed entries).

Sub-pathway: AMP from IMP
Step 1 of 2: adenylosuccinate synthase (EC 6.3.4.4). Genes: purA (GV64_03940, A0A081K784)
  IMP + L-aspartate + GTP = N(6)-(1,2-dicarboxyethyl)-AMP + GDP + phosphate + 2 H(+) [RHEA:15753]
Step 2 of 2: adenylosuccinate lyase (EC 4.3.2.2). Genes: GV64_14255 (A0A081KC70)
  (2S)-2-[5-amino-1-(5-phospho-beta-D-ribosyl)imidazole-4-carboxamido]succinate = 5-amino-1-(5-phospho-beta-D-ribosyl)imidazole-4-carboxamide + fumarate [RHEA:23920]
  N(6)-(1,2-dicarboxyethyl)-AMP = fumarate + AMP [RHEA:16853]
